LPS core biosynthesis in Wigglesworthia glossinidia endosymbiont of Glossina brevipalpis

Class: Bacterial outer membrane biogenesis. Proteins placed by automatic annotation (unreviewed entries).

Member: lipid IVA 3-deoxy-D-manno-octulosonic acid transferase (EC 2.4.99.12). Genes: kdtA (Q8D2R4)
  lipid IVA (E. coli) + CMP-3-deoxy-beta-D-manno-octulosonate = alpha-Kdo-(2->6)-lipid IVA (E. coli) + CMP + H(+) [RHEA:28066]
